Organism: Triticum turgidum
Source: MapMan bin assignment (PLAZA 5.0)

Genes assigned to this bin (9):
TRITD1Av1G006120, TRITD1Bv1G007290, TRITD3Av1G284150, TRITD3Bv1G279720, TRITD4Av1G044020, TRITD4Bv1G127220, TRITD5Av1G233470, TRITD5Bv1G232930, TRITD7Bv1G222980

MapMan bin: External stimuli response > pathogen > pattern-triggered immunity (PTI) network > bacterial elicitor response > FLS2-BAK1 flagellin receptor complex > dynamically associated protein kinase (BIK1)
Identifier: 26.9.1.1.1.3
Parent bin: External stimuli response > pathogen > pattern-triggered immunity (PTI) network > bacterial elicitor response > FLS2-BAK1 flagellin receptor complex
